Organism: Phaeovibrio sulfidiphilus. Proteins placed by automatic annotation (unreviewed entries).

Sub-pathway: alpha-ribazole from 5,6-dimethylbenzimidazole
Step 1 of 2: nicotinate-nucleotide--dimethylbenzimidazole phosphoribosyltransferase (EC 2.4.2.21). Genes: cobT (IHV25_08565, A0A8J7CDF3)
  5,6-dimethylbenzimidazole + nicotinate beta-D-ribonucleotide = alpha-ribazole 5'-phosphate + nicotinate + H(+) [RHEA:11196]

Pathway: alpha-ribazole biosynthesis (nucleoside biosynthesis) in Phaeovibrio sulfidiphilus.
